Galactose metabolism in Sphingomonas naasensis

Class: Carbohydrate metabolism. Proteins placed by automatic annotation (unreviewed entries).

Member: UDP-glucose 4-epimerase (EC 5.1.3.2). Genes: galE (E5A74_11210, A0A4S1WMP8)
  UDP-alpha-D-glucose = UDP-alpha-D-galactose [RHEA:22168]
